EMBL GEMs Mycobacterium holsaticum M7: Cysteine Metabolism
Organism: Mycobacterium holsaticum M7
9 reactions and 17 genes.
The model file names no subsystems; reactions are grouped by the subsystem or pathway that their identifiers have in BiGG, VMH, KEGG or MetaCyc, so a group may be only a fragment of its pathway.

- Cys-Gly + H2O → L-Cysteine + Glycine in the cytosol. Alanyl aminopeptidase (cys-gly) (EC 3.4.13.18), encoded by WP_069403860.1 or WP_069407058.1.
- ATP + GTP + H2O + Sulfate → Adenosine 5'-phosphosulfate + GDP + Phosphate + Diphosphate in the cytosol. Sulfate adenyltransferase (EC 2.7.7.4), encoded by WP_069407796.1 or (WP_069407370.1 and WP_069407371.1).
- Adenosine 5'-phosphosulfate + ATP → ADP + H+ + 3'-Phosphoadenylyl sulfate in the cytosol. Adenylyl-sulfate kinase (EC 2.7.1.25), encoded by WP_084223161.1 or (WP_069407370.1 and WP_069407371.1).
- 3'-Phosphoadenylyl sulfate + Reduced thioredoxin → 2 H+ + Adenosine 3',5'-bisphosphate + Sulfite + Oxidized thioredoxin in the cytosol. Phosphoadenylyl-sulfate reductase (thioredoxin) (EC 1.8.4.8), encoded by WP_069403564.1 or WP_069404648.1 or WP_069407226.1.
- H2O + Adenosine 3',5'-bisphosphate → AMP + Phosphate in the cytosol. 3',5'-bisphosphate nucleotidase (EC 3.1.3.7), encoded by WP_069406407.1 or WP_069407372.1.
- Glutaredoxin (reduced) + 3'-Phosphoadenylyl sulfate → Glutaredoxin (oxidized) + 2 H+ + Adenosine 3',5'-bisphosphate + Sulfite in the cytosol. Phosphoadenylyl-sulfate reductase (glutaredoxin) (EC 1.8.4.8), encoded by WP_069403963.1.
- Acetyl-CoA + L-Serine ⇌ O-Acetyl-L-serine + CoA in the cytosol. Serine O-acetyltransferase (EC 2.3.1.30), encoded by WP_069403574.1.
- O-Acetyl-L-serine + Hydrogen sulfide → Acetate + L-Cysteine + H+ in the cytosol. Cysteine synthase (EC 2.5.1.65), encoded by WP_069403573.1 or WP_069405741.1 or WP_069408182.1.
- O-Acetyl-L-serine + Thiosulfate → Acetate + S-Sulfo-L-cysteine in the cytosol. O-acetyl-L-serine sulfhydrylase (EC 2.5.1.47), encoded by WP_069407257.1.